Organism: Panicum hallii
Source: MapMan bin assignment (PLAZA 5.0)

Genes assigned to this bin (5):
Pahal.1G062401, Pahal.6G044300, Pahal.9G295500, Pahal.9G434200, Pahal.9G434300

MapMan bin: Multi-process regulation > RAM (Regulation of Ace2 and Morphogenesis) signalling > NDR-activator component (MOB1/2)
Identifier: 27.12.2
Parent bin: Multi-process regulation > RAM (Regulation of Ace2 and Morphogenesis) signalling
